Pathway: Folate biosynthesis - Cryptococcus bacillisporus
KEGG pathway cbas00790
Organism: Cryptococcus bacillisporus (Eukaryotes > Fungi > Basidiomycetes > Tremellomycetes)
The steps and any description are KEGG's general ones. This genome's genes are matched to them by orthology.
Class: Metabolism > Metabolism of cofactors and vitamins

## Tetrahydrofolate biosynthesis, GTP => THF (module M00126, partly present)
1) GTP => Formamidopyrimidine nucleoside triphosphate. GTP + H2O <=> Formamidopyrimidine nucleoside triphosphate (R00428, EC 3.5.4.16). Catalysed by GTP cyclohydrolase IA: I312_101551 (91981599).
2) Formamidopyrimidine nucleoside triphosphate => 2,5-Diaminopyrimidine nucleoside triphosphate. Formamidopyrimidine nucleoside triphosphate + H2O <=> 2,5-Diaminopyrimidine nucleoside triphosphate + Formate (R05046, EC 3.5.4.16). Catalysed by GTP cyclohydrolase IA: I312_101551.
3) 2,5-Diaminopyrimidine nucleoside triphosphate <=> 2,5-Diamino-6-(5'-triphosphoryl-3',4'-trihydroxy-2'-oxopentyl)-amino-4-oxopyrimidine (R05048, EC 3.5.4.16). Catalysed by GTP cyclohydrolase IA: I312_101551.
4) 2,5-Diamino-6-(5'-triphosphoryl-3',4'-trihydroxy-2'-oxopentyl)-amino-4-oxopyrimidine => 7,8-Dihydroneopterin 3'-triphosphate. 7,8-Dihydroneopterin 3'-triphosphate + H2O <=> 2,5-Diamino-6-(5'-triphosphoryl-3',4'-trihydroxy-2'-oxopentyl)-amino-4-oxopyrimidine (R04639, EC 3.5.4.16). Catalysed by GTP cyclohydrolase IA: I312_101551.
5) 7,8-Dihydroneopterin 3'-triphosphate => Dihydroneopterin phosphate. Reaction R04638. No gene is listed for this step.
6) Dihydroneopterin phosphate => 7,8-Dihydroneopterin. Reaction R04621. No gene is listed for this step.
  Alternative to steps 5-6: 7,8-Dihydroneopterin 3'-triphosphate => 7,8-Dihydroneopterin. 7,8-Dihydroneopterin 3'-triphosphate + 3 H2O <=> 7,8-Dihydroneopterin + 3 Orthophosphate (R04620, EC 3.1.3.1). Catalysed by alkaline phosphatase D: I312_104696 (91984741).
7) 7,8-Dihydroneopterin => 6-(Hydroxymethyl)-7,8-dihydropterin. 7,8-Dihydroneopterin <=> Glycolaldehyde + 6-(Hydroxymethyl)-7,8-dihydropterin (R03504, EC 4.1.2.25). Catalysed by dihydroneopterin aldolase / 2-amino-4-hydroxy-6-hydroxymethyldihydropteridine diphosphokinase / dihydropteroate synthase: I312_102091 (91982139).
8) 6-(Hydroxymethyl)-7,8-dihydropterin => 6-Hydroxymethyl-7,8-dihydropterin diphosphate. ATP + 6-(Hydroxymethyl)-7,8-dihydropterin <=> AMP + 6-Hydroxymethyl-7,8-dihydropterin diphosphate (R03503, EC 2.7.6.3). Catalysed by dihydroneopterin aldolase / 2-amino-4-hydroxy-6-hydroxymethyldihydropteridine diphosphokinase / dihydropteroate synthase: I312_102091.
9) From the product of step 7: 6-(Hydroxymethyl)-7,8-dihydropterin => Dihydropteroate. 6-(Hydroxymethyl)-7,8-dihydropterin + 4-Aminobenzoate <=> Dihydropteroate + H2O (R03066, EC 2.5.1.15). Catalysed by dihydroneopterin aldolase / 2-amino-4-hydroxy-6-hydroxymethyldihydropteridine diphosphokinase / dihydropteroate synthase: I312_102091.
10) From the product of step 8: 6-Hydroxymethyl-7,8-dihydropterin diphosphate => Dihydropteroate. 6-Hydroxymethyl-7,8-dihydropterin diphosphate + 4-Aminobenzoate <=> Diphosphate + Dihydropteroate (R03067, EC 2.5.1.15). Catalysed by dihydroneopterin aldolase / 2-amino-4-hydroxy-6-hydroxymethyldihydropteridine diphosphokinase / dihydropteroate synthase: I312_102091.
11) Dihydropteroate => Dihydrofolate. ATP + Dihydropteroate + L-Glutamate <=> ADP + Orthophosphate + Dihydrofolate (R02237, EC 6.3.2.17). Catalysed by folylpolyglutamate synthase: I312_102171 (91982219).
12) Dihydrofolate <=> Tetrahydrofolate. Tetrahydrofolate + NAD+ <=> Dihydrofolate + NADH + H+ (R00936, EC 1.5.1.3). Catalysed by dihydrofolate reductase: I312_103454 (91983499). Alternatively: Tetrahydrofolate + NADP+ <=> Dihydrofolate + NADPH + H+ (R00939, EC 1.5.1.3). Catalysed by dihydrofolate reductase: I312_103454.

## Further reactions
  GTP => 2,5-Diamino-6-(5-phospho-D-ribosylamino)pyrimidin-4(3H)-one. GTP + 4 H2O <=> Formate + 2,5-Diamino-6-(5-phospho-D-ribosylamino)pyrimidin-4(3H)-one + 2 Orthophosphate (R00425, EC 3.5.4.25). Catalysed by GTP cyclohydrolase II: I312_101142 (91981190).
  Dihydrofolate <=> Folate. Dihydrofolate + NAD+ <=> Folate + NADH + H+ (R02235, EC 1.5.1.3). Catalysed by dihydrofolate reductase: I312_103454.
  Folate => Tetrahydrofolate. Tetrahydrofolate + 2 NAD+ <=> Folate + 2 NADH + 2 H+ (R00937, EC 1.5.1.3). Catalysed by dihydrofolate reductase: I312_103454.
  Tetrahydrofolate <=> THF-L-glutamate. ATP + Tetrahydrofolate + L-Glutamate <=> ADP + Orthophosphate + THF-L-glutamate (R00942, EC 6.3.2.17). Catalysed by folylpolyglutamate synthase: I312_102171.
  Folate => Tetrahydrofolate. Tetrahydrofolate + 2 NADP+ <=> Folate + 2 NADPH + 2 H+ (R00940, EC 1.5.1.3). Catalysed by dihydrofolate reductase: I312_103454.
  Dihydrofolate <=> Folate. Dihydrofolate + NADP+ <=> Folate + NADPH + H+ (R02236, EC 1.5.1.3). Catalysed by dihydrofolate reductase: I312_103454.
  7,8-Dihydrobiopterin => Tetrahydrobiopterin. Tetrahydrobiopterin + NADP+ <=> 7,8-Dihydrobiopterin + NADPH + H+ (R11765, EC 1.5.1.3). Catalysed by dihydrofolate reductase: I312_103454.
  Chorismate => 4-Amino-4-deoxychorismate. Chorismate + L-Glutamine <=> 4-Amino-4-deoxychorismate + L-Glutamate (R01716, EC 2.6.1.85). Catalysed by para-aminobenzoate synthetase: I312_101163 (91981211).
  4-Amino-4-deoxychorismate => 4-Aminobenzoate. 4-Amino-4-deoxychorismate <=> 4-Aminobenzoate + Pyruvate (R05553, EC 4.1.3.38). Catalysed by 4-amino-4-deoxychorismate lyase: I312_104920 (91984965).
  THF-polyglutamate <=> THF-polyglutamate. ATP + THF-polyglutamate(n) + L-Glutamate <=> ADP + Orthophosphate + THF-polyglutamate(n+1) (R04241, EC 6.3.2.17). Catalysed by folylpolyglutamate synthase: I312_102171.
